Organism: Patagioenas fasciata monilis. Proteins placed by automatic annotation (unreviewed entries).

Sub-pathway: pyridoxal 5'-phosphate from pyridoxal
Step 1 of 1: pyridoxal kinase (EC 2.7.1.35). Genes: PDXK (AV530_012737, A0A1V4JCK8)
  pyridoxal + ATP = pyridoxal 5'-phosphate + ADP + H(+) [RHEA:10224]
  pyridoxamine + ATP = pyridoxamine 5'-phosphate + ADP + H(+) [RHEA:25104]
  pyridoxine + ATP = pyridoxine 5'-phosphate + ADP + H(+) [RHEA:25108]

Sub-pathway: pyridoxal 5'-phosphate from pyridoxine 5'-phosphate
Step 1 of 1: pyridoxal 5'-phosphate synthase (EC 1.4.3.5). Genes: PNPO (AV530_001267, A0A1V4JQB4)
  pyridoxine 5'-phosphate + O2 = pyridoxal 5'-phosphate + H2O2 [RHEA:15149]
  pyridoxamine 5'-phosphate + O2 + H2O = pyridoxal 5'-phosphate + H2O2 + NH4(+) [RHEA:15817]

Pathway: pyridoxal 5'-phosphate salvage (cofactor metabolism) in Patagioenas fasciata monilis.
